A KEGG organism pathway
Organism: Pectobacterium parvum (Prokaryotes > Bacteria > Enterobacteria > Pectobacterium)
Genes are placed on KEGG's reference pathway by orthology. The organism may not use every step.

[Reaction sequence 1]
(1) D-Glyceraldehyde 3-phosphate + Pyruvate <=> 1-Deoxy-D-xylulose 5-phosphate. Pyruvate + D-Glyceraldehyde 3-phosphate <=> 1-Deoxy-D-xylulose 5-phosphate + CO2 (R05636, EC 2.2.1.7). Catalysed by 1-deoxy-D-xylulose-5-phosphate synthase: dxs (LOZ86_15685).
(2) 1-Deoxy-D-xylulose 5-phosphate => 2-C-Methyl-D-erythritol 4-phosphate. 2-C-Methyl-D-erythritol 4-phosphate + NADP+ <=> 1-Deoxy-D-xylulose 5-phosphate + NADPH + H+ (R05688, EC 1.1.1.267). Catalysed by 1-deoxy-D-xylulose-5-phosphate reductoisomerase: ispC (LOZ86_16900).
(3) 2-C-Methyl-D-erythritol 4-phosphate => 4-(Cytidine 5'-diphospho)-2-C-methyl-D-erythritol. 2-C-Methyl-D-erythritol 4-phosphate + CTP <=> 4-(Cytidine 5'-diphospho)-2-C-methyl-D-erythritol + Diphosphate (R05633, EC 2.7.7.60). Catalysed by 2-C-methyl-D-erythritol 4-phosphate cytidylyltransferase: ispD (LOZ86_05620).
(4) 4-(Cytidine 5'-diphospho)-2-C-methyl-D-erythritol => 2-Phospho-4-(cytidine 5'-diphospho)-2-C-methyl-D-erythritol. 4-(Cytidine 5'-diphospho)-2-C-methyl-D-erythritol + ATP <=> 2-Phospho-4-(cytidine 5'-diphospho)-2-C-methyl-D-erythritol + ADP (R05634, EC 2.7.1.148). Catalysed by 4-diphosphocytidyl-2-C-methyl-D-erythritol kinase: ispE (LOZ86_09935).
(5) 2-Phospho-4-(cytidine 5'-diphospho)-2-C-methyl-D-erythritol => 2-C-Methyl-D-erythritol 2,4-cyclodiphosphate. 2-Phospho-4-(cytidine 5'-diphospho)-2-C-methyl-D-erythritol <=> 2-C-Methyl-D-erythritol 2,4-cyclodiphosphate + CMP (R05637, EC 4.6.1.12). Catalysed by 2-C-methyl-D-erythritol 2,4-cyclodiphosphate synthase: ispF (LOZ86_05625).
(6) 2-C-Methyl-D-erythritol 2,4-cyclodiphosphate => 1-Hydroxy-2-methyl-2-butenyl 4-diphosphate. 2-C-Methyl-D-erythritol 2,4-cyclodiphosphate + 2 Reduced ferredoxin <=> 1-Hydroxy-2-methyl-2-butenyl 4-diphosphate + H2O + 2 Oxidized ferredoxin (R08689, EC 1.17.7.1). Catalysed by (E)-4-hydroxy-3-methylbut-2-enyl-diphosphate synthase: ispG (LOZ86_15085). Alternatively: 1-Hydroxy-2-methyl-2-butenyl 4-diphosphate + H2O + Oxidized flavodoxin <=> 2-C-Methyl-D-erythritol 2,4-cyclodiphosphate + Reduced flavodoxin (R10859, EC 1.17.7.3). Catalysed by (E)-4-hydroxy-3-methylbut-2-enyl-diphosphate synthase: ispG.
(7) 1-Hydroxy-2-methyl-2-butenyl 4-diphosphate => Isopentenyl diphosphate. 1-Hydroxy-2-methyl-2-butenyl 4-diphosphate + 2 Reduced ferredoxin + 2 H+ <=> Isopentenyl diphosphate + 2 Oxidized ferredoxin + H2O (R05884, EC 1.17.7.4). Catalysed by 4-hydroxy-3-methylbut-2-en-1-yl diphosphate reductase: ispH (LOZ86_18435).
(8) Isopentenyl diphosphate <=> Dimethylallyl diphosphate (R01123, EC 5.3.3.2). Catalysed by isopentenyl-diphosphate Delta-isomerase: idi (LOZ86_08550).

[Reaction sequence 2 (genes listed for only part of it)]
(1) Dimethylallyl diphosphate + Isopentenyl diphosphate => Geranyl diphosphate. Dimethylallyl diphosphate + Isopentenyl diphosphate <=> Diphosphate + Geranyl diphosphate (R01658, EC 2.5.1.1). Catalysed by farnesyl diphosphate synthase: ispA (LOZ86_15680).
(2) Geranyl diphosphate + Isopentenyl diphosphate => trans,trans-Farnesyl diphosphate. Geranyl diphosphate + Isopentenyl diphosphate <=> Diphosphate + trans,trans-Farnesyl diphosphate (R02003, EC 2.5.1.10). Catalysed by farnesyl diphosphate synthase: ispA.
(3) trans,trans-Farnesyl diphosphate + Isopentenyl diphosphate => Geranylgeranyl diphosphate. Reaction R02061. No gene is listed for this step.

[Further reactions]
- trans-Anhydromevalonate 5-phosphate => Isopentenyl phosphate. trans-Anhydromevalonate 5-phosphate <=> Isopentenyl phosphate + CO2 (R12895, EC 4.1.1.126). Catalysed by flavin prenyltransferase: LOZ86_07595.
- 1-Hydroxy-2-methyl-2-butenyl 4-diphosphate => Dimethylallyl diphosphate. Dimethylallyl diphosphate + 2 Oxidized ferredoxin + H2O <=> 1-Hydroxy-2-methyl-2-butenyl 4-diphosphate + 2 Reduced ferredoxin + 2 H+ (R08210, EC 1.17.7.4). Catalysed by 4-hydroxy-3-methylbut-2-en-1-yl diphosphate reductase: ispH.
- trans,trans-Farnesyl diphosphate => di-trans,poly-cis-Undecaprenyl diphosphate. trans,trans-Farnesyl diphosphate + 8 Isopentenyl diphosphate <=> di-trans,poly-cis-Undecaprenyl diphosphate + 8 Diphosphate (R06447, EC 2.5.1.31). Catalysed by undecaprenyl diphosphate synthase: ispU (LOZ86_16895).
- trans,trans-Farnesyl diphosphate => all-trans-Octaprenyl diphosphate. trans,trans-Farnesyl diphosphate + 5 Isopentenyl diphosphate <=> all-trans-Octaprenyl diphosphate + 5 Diphosphate (R09248, EC 2.5.1.90). Catalysed by octaprenyl-diphosphate synthase: ispB (LOZ86_04130).

This pathway is Terpenoid backbone biosynthesis - Pectobacterium parvum.
KEGG pathway ppav00900
Class: Metabolism > Metabolism of terpenoids and polyketides

[Modules complete in this genome]
- C10-C20 isoprenoid biosynthesis, bacteria (M00364)
- C5 isoprenoid biosynthesis, non-mevalonate pathway (M00096)
